Oxidative Phosphorylation in Comamonas terrae NBRC 106524
Subsystem of EMBL GEMs Comamonas terrae NBRC 106524, a genome-scale metabolic model of Comamonas terrae NBRC 106524. It holds 25 reactions and 33 genes.
The model file names no subsystems; reactions are grouped by the subsystem or pathway that their identifiers have in BiGG, VMH, KEGG or MetaCyc, so a group may be only a fragment of its pathway.

1. Calcium transport via ABC system, EC 3.6.3.8
   ATP [cytosol] + H2O [cytosol] + Calcium [extracellular space] -> ADP [cytosol] + Calcium [cytosol] + H+ [cytosol] + Phosphate [cytosol]

2. Cytochrome oxidase bd (ubiquinol-8: 2 protons)
   2 H+ [cytosol] + 0.5 O2 [cytosol] + Ubiquinol-8 [cytosol] -> H2O [cytosol] + Ubiquinone-8 [cytosol] + 2 H+ [extracellular space]
   Genes: Cte04_RS17185 and cydB

3. Cytochrome oxidase bd (ubiquinol-8: 2 protons) (periplasm)
   2 H+ [cytosol] + 0.5 O2 [cytosol] + Ubiquinol-8 [cytosol] -> H2O [cytosol] + Ubiquinone-8 [cytosol] + 2 H+ [periplasm]
   Genes: Cte04_RS17185 and cydB

4. Cytochrome oxidase bo3 (ubiquinol-8: 2.5 protons)
   2.5 H+ [cytosol] + 0.5 O2 [cytosol] + Ubiquinol-8 [cytosol] -> H2O [cytosol] + Ubiquinone-8 [cytosol] + 2.5 H+ [extracellular space]
   Genes: cyoA and cyoB and cyoC and cyoD

5. Cytochrome oxidase bo3 (ubiquinol-8: 4 protons) (periplasm)
   4 H+ [cytosol] + 0.5 O2 [cytosol] + Ubiquinol-8 [cytosol] -> H2O [cytosol] + Ubiquinone-8 [cytosol] + 4 H+ [periplasm]
   Genes: cyoA and cyoB and cyoC and cyoD

6. Glucose dehydrogenase (ubiquinone-8 as acceptor) (periplasm)
   Ubiquinone-8 [cytosol] + D-Glucose [periplasm] + H2O [periplasm] -> Ubiquinol-8 [cytosol] + D-Gluconate [periplasm] + H+ [periplasm]
   Genes: Cte04_RS16260

7. L-Lactate dehydrogenase (ubiquinone), EC 1.1.2.3
   L-Lactate + Ubiquinone-8 -> Pyruvate + Ubiquinol-8  (cytosol)
   Genes: Cte04_RS04570 or lldD

8. NADH dehydrogenase (ubiquinone-8 )
   H+ + NADH + Ubiquinone-8 -> NAD+ + Ubiquinol-8  (cytosol)
   Genes: Cte04_RS14370

9. NADPH Quinone Reductase (Ubiquinone-8)
   H+ + NADPH + Ubiquinone-8 -> NADP+ + Ubiquinol-8  (cytosol)
   Genes: Cte04_RS10900 or Cte04_RS19645

10. NAD transhydrogenase, EC 1.6.1.3
   NAD+ + NADPH -> NADH + NADP+  (cytosol)
   Genes: pntB and WP_083526574.1

11. QRr
   H+ + NADPH + Ubiquinone -> NADP+ + Ubiquinol  (cytosol)
   Genes: Cte04_RS04015

12. Succinate dehyrdogenase
   FADH2 + Ubiquinone-8 -> FAD + Ubiquinol-8  (cytosol)
   Genes: Cte04_RS17370 and sdhA and sdhD and sdhC

13. Succinate dehydrogenase (irreversible)
   Ubiquinone-8 + Succinate -> Fumarate + Ubiquinol-8  (cytosol)
   Genes: Cte04_RS17370 and sdhA and sdhD and sdhC

14. NAD(P) transhydrogenase, EC 1.6.1.1
   NADH [cytosol] + NADP+ [cytosol] + 2 H+ [extracellular space] -> 2 H+ [cytosol] + NAD+ [cytosol] + NADPH [cytosol]
   Genes: pntB and WP_083526574.1

15. NAD(P) transhydrogenase (periplasm), EC 1.6.1.1
   NADH [cytosol] + NADP+ [cytosol] + 2 H+ [periplasm] -> 2 H+ [cytosol] + NAD+ [cytosol] + NADPH [cytosol]
   Genes: pntB and WP_083526574.1

16. Thioredoxin reductase (NADPH), EC 1.8.1.9
   H+ + NADPH + Oxidized thioredoxin -> NADP+ + Reduced thioredoxin  (cytosol)
   Genes: ahpF or trxB or trxC or WP_083526452.1 or WP_083526472.1 or (trxB and trxA) or (trxB and trxA)

17. CYO1a
   2 H+ [cytosol] + 2 Ferricytochrome c [cytosol] + Ubiquinol [cytosol] -> 2 H+ [extracellular space] + 2 Ferrocytochrome c C42H53FeN8O6S2 [cytosol] + Ubiquinone [cytosol]

18. CYO1b
   0.5 O2 + 2 Ferrocytochrome c C42H53FeN8O6S2 -> H2O + 2 Ferricytochrome c  (cytosol)
   Genes: ctaD and Cte04_RS12210 and coxB and WP_083526642.1

19. CYO1 KT
   2 H+ [cytosol] + Ubiquinol-8 [cytosol] + 2 Ferricytochrome c [cytosol] -> Ubiquinone-8 [cytosol] + 2 H+ [periplasm] + 2 Ferrocytochrome c C42H53FeN8O6S2 [cytosol]
   Genes: Cte04_RS05690 and Cte04_RS05695 and petA

20. Cytochrome oxidase bd (menaquinol-8: 2 protons) (periplasm)
   2 H+ [cytosol] + Menaquinol 8 [cytosol] + 0.5 O2 [cytosol] -> H2O [cytosol] + Menaquinone 8 [cytosol] + 2 H+ [periplasm]
   Genes: Cte04_RS17185 and cydB

21. L-Lactate dehydrogenase (menaquinone), EC 1.1.2.3
   L-Lactate + Menaquinone 8 -> Menaquinol 8 + Pyruvate  (cytosol)
   Genes: Cte04_RS04570 or lldD

22. NADH dehydrogenase (menaquinone-8 & 0 protons)
   H+ + Menaquinone 8 + NADH -> Menaquinol 8 + NAD+  (cytosol)
   Genes: Cte04_RS14370 or Cte04_RS16480

23. NADPH Quinone Reductase (Menaquinone-8)
   H+ + Menaquinone 8 + NADPH -> Menaquinol 8 + NADP+  (cytosol)
   Genes: Cte04_RS16480

24. Dimethyl sulfoxide reductase (Demethylmenaquinol 8)
   2-Demethylmenaquinol 8 [cytosol] + Dimethyl sulfoxide [extracellular space] -> 2-Demethylmenaquinone 8 [cytosol] + Dimethyl sulfide [extracellular space] + H2O [extracellular space]

25. NADH dehydrogenase (demethylmenaquinone-8 & 0 protons)
   2-Demethylmenaquinone 8 + H+ + NADH -> 2-Demethylmenaquinol 8 + NAD+  (cytosol)
   Genes: Cte04_RS14370

Genes: ctaD, Cte04_RS12210, coxB, WP_083526642.1, Cte04_RS05690, Cte04_RS05695, petA, Cte04_RS17185, cydB, cyoA, cyoB, cyoC, cyoD, Cte04_RS16260, Cte04_RS04570, lldD, Cte04_RS14370, Cte04_RS16480, Cte04_RS10900, Cte04_RS19645, pntB, WP_083526574.1, Cte04_RS04015, Cte04_RS17370, sdhA, sdhD, sdhC, ahpF, trxB, trxC, WP_083526452.1, WP_083526472.1, trxA